Pathway: Phagosome - Nakaseomyces glabratus
KEGG pathway cgr04145
Organism: Nakaseomyces glabratus (Eukaryotes > Fungi > Ascomycetes > Saccharomycetes)
Projected from a reference pathway through KEGG orthologs, so not all of it need apply to this organism.
Class: Cellular Processes > Transport and catabolism

Phagocytosis is the process of taking in relatively large particles by a cell, and is a central mechanism in the tissue remodeling, inflammation, and defense against infectious agents. A phagosome is formed when the specific receptors on the phagocyte surface recognize ligands on the particle surface. After formation, nascent phagosomes progressively acquire digestive characteristics. This maturation of phagosomes involves regulated interaction with the other membrane organelles, including recycling endosomes, late endosomes and lysosomes. The fusion of phagosomes and lysosomes releases toxic products that kill most bacteria and degrade them into fragments. However, some bacteria have strategies to escape the bactericidal mechanisms associated with phagocytosis and survive within host phagocytes.

Interactions and regulation (reference wiring, genes placed by orthology)
* Key: -> activation, -| inhibition, => induced expression, =| repressed expression, --- binding, -+- dissociation, ..> indirect effect, -/- lost interaction, ... state change.
* GVI51_G07535 --- VPS34
* the complex of GVI51_K08151/GVI51_G04367 + GVI51_E02387 --- the complex of GVI51_B02387 + TUB2
* GVI51_B02387 --- TUB2

Genes
* GVI51_K05335 (2890488): uncharacterized protein [K08492]
* GVI51_C02959 (2886888): uncharacterized protein [K08517]
* GVI51_H06831 (2888629): uncharacterized protein [K20131]
* GVI51_G07535 (2888150): uncharacterized protein [K07888]
* VPS34 (2888117): VPS34 [K00914; EC 2.7.1.137]
* VPS27 (2889348): VPS27 [K12182]
* VMA1 (2889093): VMA1 [K02145; EC 7.1.2.2]
* VMA2 (2886903): VMA2 [K02147]
* GVI51_L05005 (2890722): uncharacterized protein [K02148]
* GVI51_J11693 (2889433): uncharacterized protein [K02149]
* GVI51_E05071 (2887322): uncharacterized protein [K02150]
* GVI51_D03993 (2887236): uncharacterized protein [K02151]
* GVI51_F08525 (2887901): uncharacterized protein [K02152]
* GVI51_H03729 (90657436): uncharacterized protein [K02153]
* GVI51_C02739 (2886830): uncharacterized protein [K02154]
* STV1 (2887756): STV1 [K02154]
* GVI51_M00561 (2891597): uncharacterized protein [K02146]
* VMA13 (2890483): VMA13 [K02144]
* GVI51_E05907 (2887351): uncharacterized protein [K02155]
* GVI51_I01375 (2888962): uncharacterized protein [K02155]
* GVI51_J00517 (2889881): uncharacterized protein [K03661]
* GVI51_F06655 (2887661): uncharacterized protein [K20195]
* GVI51_C00385 (2886768): uncharacterized protein [K21156]
* GVI51_E02387 (2887463): uncharacterized protein [K07897; EC 3.6.5.2]
* GVI51_K08151 (2890350): uncharacterized protein [K10413]
* GVI51_G04367 (2888424): uncharacterized protein [K10415]
* GVI51_F02805 (2887691): uncharacterized protein [K10418]
* GVI51_F03311 (2887880): uncharacterized protein [K04648]
* GVI51_H08943 (2888470): uncharacterized protein [K16575]
* GVI51_B02387 (2886518): uncharacterized protein [K07374]
* TUB2 (2890421): TUB2 [K07375]
* GVI51_D00451 (2887254): uncharacterized protein [K20183]
* GVI51_M04829 (2891570): uncharacterized protein [K20179]
* GVI51_K09911 (2890213): uncharacterized protein [K20184]
* GVI51_L12639 (2890606): uncharacterized protein [K20180]
* GVI51_M04587 (2891559): uncharacterized protein [K20181]
* GVI51_C02387 (2886733): uncharacterized protein [K20182]
* GVI51_K10219 (2890091): uncharacterized protein [K00921; EC 2.7.1.150]
* GVI51_D01111 (2887223): uncharacterized protein [K10089]
* GVI51_B03135 (2886676): uncharacterized protein [K10956]
* GVI51_H04807 (2888525): uncharacterized protein [K10956]
* GVI51_A04037 (2886397): uncharacterized protein [K09481]
* GVI51_I04851 (9488009): uncharacterized protein [K09481]
* GVI51_M11011 (9488063): uncharacterized protein [K07342]
* GVI51_D00121 (2887148): uncharacterized protein [K08054]
* VPS30 (2889623): VPS30 [K08334]
* VPS15 (2888624): VPS15 [K08333; EC 2.7.11.1]
* GVI51_A04499 (2886410): uncharacterized protein [K08341]
* GVI51_J07161 (2889587): uncharacterized protein [K08342; EC 3.4.22.-]
* GVI51_M02255 (2891456): uncharacterized protein [K08339]
* GVI51_K06611 (2890405): uncharacterized protein [K08336]
* GVI51_I02211 (2889381): uncharacterized protein [K08337]
* GVI51_I05577 (2889347): uncharacterized protein [K08343]
* PHO8 (2888510): PHO8 [K01077; EC 3.1.3.1]
